# Budesonide Action Pathway (SMP0126182)

Organism: Homo sapiens
Category: Drug Action

## Summary
Budesonide is a corticosteroid used to treat Crohn's disease, asthma, COPD, hay fever, allergies, and ulcerative colitis. Budesonide was granted FDA approval on 14 February 1994. This drug is available as an extended-release capsule, as an inhalation solution, or as a nasal spray. As budesonide is a glucocorticoid, its mechanism of action is that of the glucocorticoid response element (GRE) of influencing COX-2/prostaglandin G/H synthase 2 suppression and lipocortin/annexin induction. By binding to the glucocorticoid receptor, it influences transcription factors AP-1 and NF-kB to block the transcription of COX-2/prostaglandin G/H synthase 2 which reduces the amount of prostanoids being produced from arachidonic acid. Prostanoids such as PGI2 and thromboxane A2 influence the effects of inflammation through vasoconstriction/dilation, pain sensitivity, and platelet aggregation. This molecule also affects the promoter of annexin-1, an important inflammatory protein as it affects leukocytes and blocks phospholipase A2 which reduces the amount of arachidonic acid being cleaved from the phospholipid bilayer. Reducing the amount of arachidonic acid formed further decreases the concentrations of prostanoids mentioned calming inflammation.

## Proteins
Glucocorticoid receptor (NR3C1, P04150); Transcription factor AP-1 (JUN, P05412); Prostaglandin G/H synthase 2 (PTGS2, P35354); Annexin A1 (ANXA1, P04083); Cytosolic phospholipase A2 (PLA2G4A, P47712); ATP-binding cassette sub-family A member 1 (ABCA1, O95477); Prostaglandin G/H synthase 1 (PTGS1, P23219); Thromboxane-A synthase (TBXAS1, P24557); Prostacyclin synthase (PTGIS, Q16647); Prostaglandin E synthase (PTGES, O14684); Prostaglandin-H2 D-isomerase (PTGDS, P41222); Aldo-keto reductase family 1 member C3 (AKR1C3, P42330); Carbonyl reductase [NADPH] 1 (CBR1, P16152); Heat shock protein HSP 90-alpha (HSP90AA1, P07900); Heat shock 70 kDa protein 1A/1B (HSPA1A, P08107); Peptidyl-prolyl cis-trans isomerase FKBP4 (FKBP4, Q02790); Phospholipase A2 (PLA2G1B, P04054)

## Genes in the diagram
NFKB1

## Compounds and other labels in the diagram
11-Epi-PGF2a; Acceptor; Activation; Arachidonic acid; Budesonide; Calcium; Glutathione; Inhibition; Linoleic acid; LysoPC(18:0/0:0); NADP; NADPH; Oxygen; PC(18:0/20:4(5Z,8Z,11Z,14Z)); Promoter; Prostaglandin D2; Prostaglandin E2; Prostaglandin F2a; Prostaglandin G2; Prostaglandin H2; Prostaglandin I2; Protein; Reduced acceptor; Thromboxane A2; Water

## Reactions among these elements
1. Arachidonic acid + 2 Oxygen => Prostaglandin G2; catalysed by Prostaglandin G/H synthase 1 (PTGS1), Prostaglandin G/H synthase 2 (PTGS2)
2. Prostaglandin G2 => Prostaglandin H2 + Water; catalysed by Prostaglandin G/H synthase 1 (PTGS1), Prostaglandin G/H synthase 2 (PTGS2)
3. Prostaglandin H2 => Prostaglandin F2a; catalysed by Aldo-keto reductase family 1 member C3 (AKR1C3)
4. Prostaglandin H2 => Thromboxane A2; catalysed by Thromboxane-A synthase  (TBXAS1)
5. Prostaglandin H2 => Prostaglandin I2; catalysed by Prostacyclin synthase (PTGIS)
6. Prostaglandin H2 => Prostaglandin E2; catalysed by Prostaglandin E synthase (PTGES)
7. Prostaglandin E2 + NADPH => Prostaglandin F2a + NADP; catalysed by Carbonyl reductase [NADPH] 1 (CBR1)
8. Prostaglandin H2 => Prostaglandin D2; catalysed by Prostaglandin-H2 D-isomerase (PTGDS)
9. Prostaglandin D2 + NADPH => 11-Epi-PGF2a + NADP; catalysed by Aldo-keto reductase family 1 member C3 (AKR1C3)
10. Arachidonic acid => Prostaglandin G2; catalysed by Prostaglandin G/H synthase 1 (PTGS1), Prostaglandin G/H synthase 2 (PTGS2)
11. Arachidonic acid => Prostaglandin H2; catalysed by Prostaglandin G/H synthase 1 (PTGS1), Prostaglandin G/H synthase 2 (PTGS2)

## References
PMID 29126136, PMID 30285357, PMID 23300763, PMID 23251737, PMID 7002575, PMID 7391935, PMID 11730731, PMID 12601049, PMID 12920235, PMID 11752352, PMID 8060156, PMID 2512924, PMID 1907252, PMID 1734857, PMID 8181472, PMID 8473346, PMID 1380156, PMID 1714723, PMID 1730669, PMID 7925341, PMID 8185632, PMID 11281454